Organism: Oryza sativa Japonica Group
Source: MapMan bin assignment (MapMan store resource 541)

Genes assigned to this bin (15):
LOC4326364, LOC4329116, LOC4329657, LOC4330201, LOC4333580, LOC4334359, LOC4336584, LOC4339491, LOC4339609, LOC4344726, LOC4345413, LOC4346080, LOC4347450, LOC9268635, LOC_Os01g50700

MapMan bin: Protein homeostasis > protein quality control > cytosolic  Hsp70 chaperone system > co-chaperone (Hsp40)
Identifier: 19.1.5.2
Parent bin: Protein homeostasis > protein quality control > cytosolic  Hsp70 chaperone system
